# Solute transport > primary active transport > ABC superfamily > ABC1 family > subfamily ABCD transporter

Organism: Spirodela polyrhiza
Source: MapMan bin assignment (PLAZA 5.0)

Genes assigned to this bin (2):
- Spipo4G0100800
- Spipo26G0017200

Identifier: 24.1.3.1.3
Parent bin: Solute transport > primary active transport > ABC superfamily > ABC1 family
